ecModel_batch_improved (Yeast-Species-GEMs, ec_Komagataella_pastoris_GEM): Longevity regulating pathway - multiple species
Organism: Komagataella phaffii GS115
6 reactions and 5 genes.

1. adenylate cyclase (r_0147), EC 4.6.1.1
   ATP -> 3',5'-cyclic AMP + diphosphate  (cytoplasm)
   Genes: PAS_chr4_0356

2. nicotinamidase (r_0781), EC 3.5.1.19
   H2O + nicotinamide -> ammonium + nicotinate  (cytoplasm)
   Genes: PAS_chr3_1181

3. NAD nucleosidase nuclear (arm) (arm_r_0767)
   H2O + NAD -> pmet_r_0767  (nucleus)
   Genes: PAS_chr4_0474 or PAS_chr2-1_0513 or PAS_chr1-4_0315

4. NAD nucleosidase nuclear (No1) (r_0767No1)
   pmet_r_0767 [nucleus] + 5.5556e-11 prot_C4R805 [cytoplasm] -> ADP-ribose [nucleus] + H+ [nucleus] + nicotinamide [nucleus]
   Genes: PAS_chr4_0474

5. NAD nucleosidase nuclear (No2) (r_0767No2)
   pmet_r_0767 [nucleus] + 5.5556e-11 prot_C4R0X1 [cytoplasm] -> ADP-ribose [nucleus] + H+ [nucleus] + nicotinamide [nucleus]
   Genes: PAS_chr2-1_0513

6. NAD nucleosidase nuclear (No3) (r_0767No3)
   pmet_r_0767 [nucleus] + 5.5556e-11 prot_C4QY33 [cytoplasm] -> ADP-ribose [nucleus] + H+ [nucleus] + nicotinamide [nucleus]
   Genes: PAS_chr1-4_0315